A KEGG organism pathway
Organism: Methanoculleus submarinus (Prokaryotes > Archaea > Methanobacteriota > Methanoculleus)
The steps and any description are KEGG's general ones. This genome's genes are matched to them by orthology.

## Reactions
  3-Oxohexanoyl-CoA <=> Butanoyl-CoA + Acetyl-CoA. Acetyl-CoA + Butanoyl-CoA <=> CoA + 3-Oxohexanoyl-CoA (R01177, EC 2.3.1.9). Catalysed by acetyl-CoA C-acetyltransferase: OH143_06080.
  Acetoacetyl-CoA <=> Acetyl-CoA. 2 Acetyl-CoA <=> CoA + Acetoacetyl-CoA (R00238, EC 2.3.1.9). Catalysed by acetyl-CoA C-acetyltransferase: OH143_06080.
  Hexadecanoic acid <=> Palmitoyl-CoA. ATP + Hexadecanoic acid + CoA <=> AMP + Palmitoyl-CoA + Diphosphate (R01280, EC 6.2.1.3). Catalysed by long-chain-fatty-acid---CoA ligase: OH143_05055.

The pathway described above: Fatty acid degradation - Methanoculleus submarinus
KEGG pathway msum00071
Class: Metabolism > Lipid metabolism

## Modules complete in this genome
  beta-Oxidation, acyl-CoA synthesis (M00086)
